Biotin metabolism in Gibberella zeae (strain PH-1 / ATCC MYA-4620 / FGSC 9075 / NRRL 31084)
Subsystem of Path2Models BMID000000141470, a genome-scale metabolic model of Gibberella zeae (strain PH-1 / ATCC MYA-4620 / FGSC 9075 / NRRL 31084). It holds 10 reactions and 7 genes.
The model assigns no subsystems; reactions are grouped by the KEGG pathway of their KEGG reaction, so a group may be only a fragment of its pathway. Arrows are two-way because the pipeline did not curate directions.

reaction | equation | compartment | EC | gene rule | PMID
Biotinyl-5'-AMP:apo-[carboxylase] ligase (AMP-forming) | H(+) + AMP + Holo-[carboxylase] <=> biotinyl-5'-AMP + Apo-[carboxylase] | intracellular | 6.3.4.10, 6.3.4.11, 6.3.4.15, 6.3.4.9 | FG08329_1 | -
biotin:CoA ligase (AMP-forming) | H(+) + ATP + biotin <=> diphosphate(3-) + biotinyl-5'-AMP | intracellular | 6.2.1.11, 6.3.4.10, 6.3.4.11, 6.3.4.15, 6.3.4.9 | FG08329_1 | -
dethiobiotin:sulfur sulfurtransferase | 2 H(+) + dethiobiotin(1-) + 2 S-adenosyl-L-methionine + 2 e(-) + a sulfur acceptor <=> biotin + 2 5'-deoxyadenosine + 2 L-methionine zwitterion | intracellular | 2.8.1.6 | FG00278_1 | -
3-hydroxyglutaryl-[acp]-methyl-ester:NADP+ oxidoreductase | H(+) + NADPH + 3-Ketoglutaryl-[acp] methyl ester <=> NADP(+) + 3-Hydroxyglutaryl-[acp] methyl ester | intracellular | 1.1.1.100 | FG03438_1 or FG04045_1 | -
3-hydroxypimeloyl-[acp]-methyl-ester:NADP+ oxidoreductase | H(+) + NADPH + 3-Ketopimeloyl-[acp] methyl ester <=> NADP(+) + 3-Hydroxypimeloyl-[acp] methyl ester | intracellular | 1.1.1.100 | FG03438_1 or FG04045_1 | -
S-Adenosyl-L-methionine:8-amino-7-oxononanoate aminotransferase | 8-amino-7-oxononanoic acid zwitterion + S-adenosyl-L-methionine <=> 7,8-diaminononanoate cation + S-adenosyl-4-methylthio-2-oxobutanoate | intracellular | 2.6.1.62 | FG09048_1 | -
6-Carboxyhexanoyl-CoA:L-alanine C-carboxyhexanoyltransferase (decarboxylating) | H(+) + L-alanine zwitterion + pimeloyl-CoA(5-) <=> 8-amino-7-oxononanoic acid zwitterion + CoA + CO(2) | intracellular | 2.3.1.47 | FG09049_1 | -
RXN-11484.c | 8-amino-7-oxononanoic acid zwitterion + CO(2) + holo-[acyl-carrier protein] <=> Pimelyl-[acyl-carrier protein] + L-alanine zwitterion | intracellular | 2.3.1.47 | FG09049_1 | -
glutaryl-[acp]-methyl-ester:malonyl-[acyl-carrier protein] C-acyltransferase (decarboxylating) | CO(2) + holo-[acyl-carrier protein] + 3-Ketopimeloyl-[acp] methyl ester <=> carboxyacetyl-[acyl-carrier protein] + Glutaryl-[acp] methyl ester | intracellular | 2.3.1.179, 2.3.1.41 | FG07226_1 | -
malonyl-[acyl-carrier protein]-methyl-ester:malonyl-[acyl-carrier protein] C-acyltransferase | CO(2) + holo-[acyl-carrier protein] + 3-Ketoglutaryl-[acp] methyl ester <=> carboxyacetyl-[acyl-carrier protein] + Malonyl-[acp] methyl ester | intracellular | 2.3.1.179, 2.3.1.41 | FG07226_1 | -

Genes: FG08329_1, FG00278_1, FG09048_1, FG09049_1, FG03438_1, FG04045_1, FG07226_1